Menaquinone biosynthesis in Pontibacter flavimaris

Class: Quinol/quinone metabolism. Proteins placed by automatic annotation (unreviewed entries).

Sub-pathway: menaquinol from 1,4-dihydroxy-2-naphthoate
Step 1 of 2: 1,4-dihydroxy-2-naphthoate polyprenyltransferase (EC 2.5.1.74). Genes: menA (A3841_00615, A0A1Q5PC24)
  an all-trans-polyprenyl diphosphate + 1,4-dihydroxy-2-naphthoate + H(+) = a 2-demethylmenaquinol + CO2 + diphosphate [RHEA:26478]
Step 2 of 2: demethylmenaquinone methyltransferase (EC 2.1.1.163). Genes: menG (A3841_01910, A0A1Q5PAR8)
  a 2-demethylmenaquinol + S-adenosyl-L-methionine = a menaquinol + S-adenosyl-L-homocysteine + H(+) [RHEA:42640]

Not placed at a step:
Member: 2-succinyl-5-enolpyruvyl-6-hydroxy-3-cyclohexene-1-carboxylic-acid synthase (EC 2.2.1.9). Genes: menD (A3841_18845, A0A1Q5PDS8)
  isochorismate + 2-oxoglutarate + H(+) = 5-enolpyruvoyl-6-hydroxy-2-succinyl-cyclohex-3-ene-1-carboxylate + CO2 [RHEA:25593]
Member: 1,4-dihydroxy-2-naphthoyl-CoA synthase (EC 4.1.3.36). Genes: menB (A3841_17470, A0A1Q5PD11)
  2-succinylbenzoyl-CoA + H(+) = 1,4-dihydroxy-2-naphthoyl-CoA + H2O [RHEA:26562]
